A KEGG organism pathway
Organism: Coriobacterium glomerans (Prokaryotes > Bacteria > Actinomycetota > Coriobacterium)
Genes are placed on KEGG's reference pathway by orthology. The organism may not use every step.

[Reaction sequence 1]
1. D-Glucose 1-phosphate => dTDP-glucose. dTTP + D-Glucose 1-phosphate <=> Diphosphate + dTDP-glucose (R02328, EC 2.7.7.24). Catalysed by glucose-1-phosphate thymidylyltransferase: Corgl_1117.
2. dTDP-glucose => dTDP-4-oxo-6-deoxy-D-glucose. dTDP-glucose <=> dTDP-4-oxo-6-deoxy-D-glucose + H2O (R06513, EC 4.2.1.46). Catalysed by dTDP-glucose 4,6-dehydratase: Corgl_1116.
3. dTDP-4-oxo-6-deoxy-D-glucose <=> dTDP-4-dehydro-beta-L-rhamnose (R06514, EC 5.1.3.13). Catalysed by dTDP-4-dehydrorhamnose 3,5-epimerase/reductase: dTDP-4-dehydrorhamnose (Corgl_1115).
4. dTDP-4-dehydro-beta-L-rhamnose => dTDP-L-rhamnose. dTDP-L-rhamnose + NADP+ <=> dTDP-4-dehydro-beta-L-rhamnose + NADPH + H+ (R02777, EC 1.1.1.133). Catalysed by dTDP-4-dehydrorhamnose 3,5-epimerase/reductase: dTDP-4-dehydrorhamnose.

[Further reactions]
- D-Glucose 1-phosphate <=> D-Glucose 6-phosphate (R08639, EC 5.4.2.2). Catalysed by phosphoglucomutase: Corgl_0044, Corgl_1196.
- D-Glucose => D-Glucose 6-phosphate. ATP + D-Glucose <=> ADP + D-Glucose 6-phosphate (R00299, EC 2.7.1.2). Catalysed by glucokinase: Corgl_1475, Corgl_1703.

[Compounds on the reference map, across all species]
D-Glucose; D-Glucose 6-phosphate; D-Glucose 1-phosphate; myo-Inositol; Streptomycin; dTDP-4-dehydro-beta-L-rhamnose; 2,4,6/3,5-Pentahydroxycyclohexanone; dTDP-glucose; Streptidine 6-phosphate; Streptomycin 6-phosphate; 1-Amino-1-deoxy-scyllo-inositol; Dihydrostreptomycin 6-phosphate; 1-Amino-1-deoxy-scyllo-inositol 4-phosphate; 1-Guanidino-1-deoxy-scyllo-inositol 4-phosphate; 1D-1-Guanidino-3-amino-1,3-dideoxy-scyllo-inositol; dTDP-L-rhamnose; dTDP-L-dihydrostreptose; 1D-myo-Inositol 3-phosphate; 1-Guanidino-1-deoxy-scyllo-inositol; 1D-1-Guanidino-1-deoxy-3-dehydro-scyllo-inositol; O-(1->4)-alpha-L-Dihydrostreptosyl-streptidine 6-phosphate; NDP-N-methyl-L-glucosamine; N1-Amidinostreptamine 6-phosphate; dTDP-4-oxo-6-deoxy-D-glucose

The pathway described above: Streptomycin biosynthesis - Coriobacterium glomerans
KEGG pathway cgo00521
Class: Metabolism > Biosynthesis of other secondary metabolites

Streptomycin is an aminocyclitol-aminoglycoside antibiotic produced by Streptomyces griseus. Streptomycin consists of aminocyclitol (streptidine), 6-deoxyhexose (streptose), and N-methyl-L-glucosamine moieties, which are formed by independent biosynthetic pathways. All of the moieties are derived from D-glucose. The streptidine moiety is synthesized via myo-inositol, which is then oxidized at C-1 and transaminated to give scyllo-inosamine. After phosphorylation, the compound is transamidinated by arginine. The same procedure is repeated at the C-3 position. The streptose moiety is made from D-glucose via a dTDP-glucose pathway. The exact biosynthetic route for the N-methyl-L-glucosamine moiety is unknown, though the biosynthetic gene cluster have been proposed.

[Modules complete in this genome]
- dTDP-L-Rha biosynthesis, Glc-1P => dTDP-L-Rha (M00793)

[Drugs]
- Streptomycin (INN)

[Related pathways]
- Polyketide sugar unit biosynthesis
